Fructose and mannose metabolism - Micrococcus luteus
KEGG pathway mlu00051
Organism: Micrococcus luteus (Prokaryotes > Bacteria > Actinomycetota > Micrococcus)
Projected from a reference pathway through KEGG orthologs, so not all of it need apply to this organism.
Class: Metabolism > Carbohydrate metabolism

GDP-Man biosynthesis, Fru-6P => GDP-Man (module M01000, complete in this genome)
1. D-Fructose 6-phosphate <=> D-Mannose 6-phosphate. D-Mannose 6-phosphate <=> D-Fructose 6-phosphate (R00772, EC 5.3.1.8). Catalysed by mannose-6-phosphate isomerase: Mlut_05210.
2. D-Mannose 6-phosphate <=> D-Mannose 1-phosphate (R01818, EC 5.4.2.8). Catalysed by phosphomannomutase: Mlut_03540, Mlut_05600.
3. D-Mannose 1-phosphate => GDP-mannose. GTP + D-Mannose 1-phosphate <=> Diphosphate + GDP-mannose (R00885, EC 2.7.7.13). Catalysed by mannose-1-phosphate guanylyltransferase: Mlut_04860.

Further reactions
D-Fructose => D-Fructose 6-phosphate. ATP + D-Fructose <=> ADP + D-Fructose 6-phosphate (R00760, EC 2.7.1.4). Catalysed by fructokinase: Mlut_00940.
D-Fructose 6-phosphate => D-Fructose 1,6-bisphosphate. ATP + D-Fructose 6-phosphate <=> ADP + D-Fructose 1,6-bisphosphate (R00756, EC 2.7.1.11). Catalysed by ATP-dependent phosphofructokinase / diphosphate-dependent phosphofructokinase: Mlut_17370.
D-Fructose 1,6-bisphosphate => D-Fructose 6-phosphate. D-Fructose 1,6-bisphosphate + H2O <=> D-Fructose 6-phosphate + Orthophosphate (R00762, EC 3.1.3.11). Catalysed by fructose-1,6-bisphosphatase II: Mlut_05200.
D-Fructose 6-phosphate <=> D-Fructose 1,6-bisphosphate. Diphosphate + D-Fructose 6-phosphate <=> Orthophosphate + D-Fructose 1,6-bisphosphate (R00764, EC 2.7.1.90). Catalysed by ATP-dependent phosphofructokinase / diphosphate-dependent phosphofructokinase: Mlut_17370.
D-Fructose 1,6-bisphosphate <=> D-Glyceraldehyde 3-phosphate. D-Fructose 1,6-bisphosphate <=> Glycerone phosphate + D-Glyceraldehyde 3-phosphate (R01068, EC 4.1.2.13). Catalysed by fructose-bisphosphate aldolase, class I: Mlut_18420; fructose-bisphosphate aldolase, class II: Mlut_02060.
D-Glyceraldehyde 3-phosphate <=> Glycerone phosphate (R01015, EC 5.3.1.1). Catalysed by triosephosphate isomerase (TIM): Mlut_11370.
D-Fructose 1-phosphate <=> Glycerone phosphate + D-Glyceraldehyde (R02568, EC 4.1.2.13). Catalysed by fructose-bisphosphate aldolase, class I: Mlut_18420; fructose-bisphosphate aldolase, class II: Mlut_02060.
D-Allose 6-phosphate <=> D-Allulose 6-phosphate (R09030, EC 5.3.1.6). Catalysed by ribose 5-phosphate isomerase B: Mlut_09810.

Modules complete in this genome
GDP-Man biosynthesis, Fru-6P => GDP-Man (M01000)
